One subsystem of AGORA2 Clostridium mediterraneense Marseille P2434, a genome-scale metabolic model of Clostridium mediterraneense Marseille P2434, version 2.01: 10 reactions and 11 genes.

1. 3-deoxy-D-arabino-heptulosonate 7-phosphate synthetase, EC 4.1.2.15
   D-Erythrose 4-phosphate + H2O + Phosphoenolpyruvate → 2-Dehydro-3-deoxy-D-arabino-heptonate 7-phosphate + phosphate  (cytosol)
   Genes: BN8917_RS11930

2. 3-dehydroquinate synthase, EC 4.2.3.4
   2-Dehydro-3-deoxy-D-arabino-heptonate 7-phosphate → 3-Dehydroquinate + phosphate  (cytosol)
   Genes: BN8917_RS11925

3. 3-dehydroquinate dehydratase, irreversible, EC 4.2.1.10
   3-Dehydroquinate → 3-Dehydroshikimate + H2O  (cytosol)
   Genes: BN8917_RS11895

4. shikimate dehydrogenase, EC 1.1.1.25
   3-Dehydroshikimate + H+ + NADPH ⇌ NADP+ + Shikimate  (cytosol)
   Genes: BN8917_RS11905

5. shikimate kinase, EC 2.7.1.71
   ATP + Shikimate → ADP + H+ + Shikimate 5-phosphate  (cytosol)
   Genes: BN8917_RS11900

6. 3-phosphoshikimate 1-carboxyvinyltransferase, EC 2.5.1.19
   Phosphoenolpyruvate + Shikimate 5-phosphate ⇌ 5-O-(1-Carboxyvinyl)-3-phosphoshikimate + phosphate  (cytosol)
   Genes: BN8917_RS11920

7. chorismate synthase, EC 4.2.3.5
   5-O-(1-Carboxyvinyl)-3-phosphoshikimate → chorismate + phosphate  (cytosol)
   Genes: BN8917_RS11915

8. chorismate mutase, EC 5.4.99.5
   chorismate → Prephenate  (cytosol)
   Genes: BN8917_RS11910 or BN8917_RS11910

9. prephenate dehydratase, EC 4.2.1.51
   H+ + Prephenate → CO2 + H2O + keto-phenylpyruvate  (cytosol)
   Genes: BN8917_RS11910 or BN8917_RS11910

10. Phenylalanine Transaminase, EC 2.6.1.1, 2.6.1.42, 2.6.1.5, 2.6.1.57, 2.6.1.58, 2.6.1.9
   2-Oxoglutarate + L-phenylalanine ⇌ L-glutamate + keto-phenylpyruvate  (cytosol)
   Genes: BN8917_RS08700 or BN8917_RS10370 or BN8917_RS07340

Subsystem: Phenylalanine metabolism